Protein translocation > mitochondrion > inner mitochondrion membrane TIM translocation system > component Pam16
Aegilops tauschii, MapMan bin assignment (PLAZA 5.0)

Identifier: 23.2.3.1
Parent bin: Protein translocation > mitochondrion > inner mitochondrion membrane TIM translocation system

Genes assigned to this bin (2):
- AET1Gv20405700
- AET3Gv21182200
